Lipopolysaccharide biosynthesis in Enterobacter chengduensis
Subsystem of 2494701.30 (emmamglass/ProbioticsAndWomensHealth), a genome-scale metabolic model of Enterobacter chengduensis. It holds 20 reactions and 25 genes.
The model file names no subsystems; reactions are grouped by the subsystem or pathway that their identifiers have in BiGG, VMH, KEGG or MetaCyc, so a group may be only a fragment of its pathway.
Identifiers like echg:FY206_14070 are KEGG genes, often of other species, which seem to stand in for this genome's matching genes.

- D-Arabinose5-phosphate + H2O + Phosphoenolpyruvate -> 3-Deoxy-D-manno-octulosonate8-phosphate + Phosphate in the cytosol. 2-Dehydro-3-deoxy-D-octonate-8-phosphate (EC 2.5.1.55, 4.1.2.16), encoded by echg:FY206_14070.
- H2O + 3-Deoxy-D-manno-octulosonate8-phosphate -> Phosphate + KDO in the cytosol. 3-Deoxy-Manno-Octulosonate-8-Phosphatase (EC 3.1.3.45), encoded by echg:FY206_21865 or era:ERE_05920.
- KDO + CTP -> CMP-KDO + PPi + H+ in the cytosol. CTP:3-deoxy-D-manno-octulosonate cytidylyltransferase (EC 2.7.7.38), encoded by echg:FY206_08845.
- CMP-KDO + KDO-lipid IV(A) <-> kdo2-lipid iva + CMP + H+ in the cytosol. Cmp-3-Deoxy-D-Manno-Oct-2-Ulosonate:(Kdo)-Lipid Iva 3-Deoxy-D-Manno-Oct-2-Ulosonate Transferase (EC 2.4.99.13), encoded by hhl:Halha_2401 or hor:Hore_18890 or echg:FY206_00610.
- kdo2-lipid iva + Dodecanoyl-ACP <-> Lauroyl-KDO2-lipid IV(A) + ACP in the cytosol. LAUROYLACYLTRAN-RXN (EC 2.3.1.-, 2.3.1.241), encoded by rox:BV494_09835 or echg:FY206_13060 or echg:FY206_09730.
- kdo2-lipid a + ACP <-> Lauroyl-KDO2-lipid IV(A) + Myristoyl-ACP in the cytosol. Endotoxin Synthesis (myristoyl transferase) (EC 2.3.1.-), encoded by echg:FY206_14690 or btrh:F543_17070.
- UDP-2,3-bis(3-hydroxytetradecanoyl)glucosamine + ACP <-> UDP-3-O-(beta-hydroxymyristoyl)-D-glucosamine + HMA in the cytosol. (3R)-3-Hydroxymyristoyl-[Acyl-Carrier Protein]:Udp-3-O-[(3R)-3-Hydroxymyristoyl]-Alpha-D-Glucosamine N-Acetyltransferase (EC 2.3.1.191), encoded by echg:FY206_04790.
- H2O + UDP-3-O-(beta-hydroxymyristoyl)-N-acetylglucosamine <-> Acetate + UDP-3-O-(beta-hydroxymyristoyl)-D-glucosamine in the cytosol. LpxC deacetylase (EC 3.5.1.108), encoded by echg:FY206_04325 or echg:FY206_02300.
- UDP-N-acetylglucosamine + H+ + HMA <-> UDP-3-O-(beta-hydroxymyristoyl)-N-acetylglucosamine + ACP in the cytosol. (R)-3-Hydroxytetradecanoly-[Acyl-Carrier-Protein]:Udp-N-Acetyl-Glucosamine 3-O-(3-Hydroxytetradecanoyl)Transferase (EC 2.3.1.129), encoded by echg:FY206_04800.
- Lipid IV(A) + CMP-KDO <-> KDO-lipid IV(A) + CMP + H+ in the cytosol. Cmp-3-Deoxy-D-Manno-Oct-2-Ulosonate:Lipid Iva 3-Deoxy-D-Manno-Oct-2-Ulosonate Transferase (EC 2.4.99.12), encoded by hhl:Halha_2401 or hor:Hore_18890 or echg:FY206_00610.
- (5R)-5-[(1R)-1-hydroxy-2-(phosphonatooxy)ethyl]-1-O-phosphonato-alpha-D-lyxopyranose + H2O <-> 1-O-phosphonato-D-glycero-alpha-D-manno-heptopyranose + Phosphate in the cytosol. D-Glycero-Alpha-D-Manno-Heptose 1,7-Bisphosphate 7-Phosphohydrolase (EC 3.1.3.83), encoded by echg:FY206_04895.
- H2O + UDP-2,3-bis(3-hydroxytetradecanoyl)glucosamine -> 2 H+ + UMP + Lipid X in the cytosol. Udp-2,3-Diacylglucosamine Pyrophosphatase (EC 3.6.1.54), encoded by echg:FY206_06650.
- UDP-2,3-bis(3-hydroxytetradecanoyl)glucosamine + Lipid X <-> Lipid A disaccharide + UDP in the cytosol. Udp-2,3-Bis(3-Hydroxytetradecanoyl)Glucosamine:2,3-Bis-(3-Hydroxytetradecanoyl)-Alpha-D-Glucosaminyl-1-Phosphate 2,3-Bis(3-Hydroxytetradecanoyl)-Glucosaminyltransferase (EC 2.4.1.182), encoded by echg:FY206_04805.
- ATP + Lipid A disaccharide <-> ADP + H+ + Lipid IV(A) in the cytosol. Lipid-A 4'-Kinase (EC 2.7.1.130), encoded by net:Neut_2110 or echg:FY206_08830.
- Sedoheptulose7-phosphate <-> D-Glycero-D-manno-heptose7-phosphate in the cytosol. sedoheptulose 7-phosphate isomerase (EC 5.3.1.28), encoded by ecln:ECNIH4_18405 or adi:B5T_03502.
- D-Glycero-D-manno-heptose7-phosphate + ATP <-> ADP + H+ + D-Glycero-D-manno-heptose1-7-bisphosphate in the cytosol. D-glycero-D-manno-heptose 7-phosphate kinase (EC 2.7.1.167), encoded by echg:FY206_21035.
- D-Glycero-D-manno-heptose1-7-bisphosphate + H2O <-> D-Glycero-D-manno-heptose1-phosphate + Phosphate in the cytosol. D-Glycero-Beta-D-Manno-Heptose 1,7-Bisphosphate 7-Phosphohydrolase (EC 3.1.3.82), encoded by echg:FY206_04895.
- ATP + D-Glycero-D-manno-heptose1-phosphate -> PPi + ADP-D-glycero-D-manno-heptose in the cytosol. D-glycero-D-manno-hepose 1-phosphate adenyltransferase (EC 2.7.7.70), encoded by echg:FY206_21035.
- ADP-D-glycero-D-manno-heptose <-> ADP-L-glycero-D-manno-heptose in the cytosol. ADP-D-glycero-D-manno-heptose 6-epimerase (EC 5.1.3.20), encoded by echg:FY206_00665.
- Sedoheptulose7-phosphate <-> (5R)-5-[(1R)-1-hydroxy-2-(phosphonatooxy)ethyl]-alpha-D-lyxopyranose in the cytosol. D-glycero-alpha-D-manno-heptose 7-phosphate aldose-ketose-isomerase (EC 5.3.1.28), encoded by ecln:ECNIH4_18405 or adi:B5T_03502.

Genes: echg:FY206_04805, rox:BV494_09835, echg:FY206_13060, echg:FY206_09730, hhl:Halha_2401, hor:Hore_18890, echg:FY206_00610, echg:FY206_00665, net:Neut_2110, echg:FY206_08830, echg:FY206_08845, echg:FY206_14070, echg:FY206_14690, btrh:F543_17070, echg:FY206_04895, echg:FY206_04790, echg:FY206_21035, echg:FY206_21865, era:ERE_05920, echg:FY206_04800, echg:FY206_06650, echg:FY206_04325, echg:FY206_02300, ecln:ECNIH4_18405, adi:B5T_03502